Organism: Capsicum annuum
Source: MapMan bin assignment (PLAZA 5.0)

Genes assigned to this bin (1):
- CAN.G1544.11

MapMan bin: Chromatin organisation > DNA methylation > RNA-directed DNA methylation (RdDM) pathway > DNA methylation accessory complex (DDR) > component DRD1
Identifier: 12.5.1.14.1
Parent bin: Chromatin organisation > DNA methylation > RNA-directed DNA methylation (RdDM) pathway > DNA methylation accessory complex (DDR)
